Porphyrin and chlorophyll metabolism in uncultured Gardnerella sp.
Subsystem of 293424.3 (emmamglass/bacterialvaginosis_interactions), a genome-scale metabolic model of uncultured Gardnerella sp.. It holds 8 reactions and 9 genes.
The model file names no subsystems; reactions are grouped by the subsystem or pathway that their identifiers have in BiGG, VMH, KEGG or MetaCyc, so a group may be only a fragment of its pathway.
Gene identifiers with a prefix, such as ckp:ckrop_1905, appear to be sequence matches in KEGG and can belong to other species.

1. (S)-4-Amino-5-oxopentanoate 4,5-aminomutase, EC 5.4.3.8
   L-Glutamate1-semialdehyde ⇌ 5-Aminolevulinate  (cytosol)
   Genes: ckp:ckrop_1905

2. Coproporphyrinogen-Iii:S-Adenosyl-L-Methionine Oxidoreductase(Decarboxylating), EC 1.3.98.3, 1.3.99.22
   2 S-Adenosyl-L-methionine + CoproporphyrinogenIII ⇌ 2 L-Methionine + ProtoporphyrinogenIX + 2 5'-Deoxyadenosine + 2 CO2  (cytosol)
   Genes: sth:STH483

3. Protoporphyrinogen Oxidase, EC 1.3.3.4
   3 O2 + ProtoporphyrinogenIX ⇌ 3 H2O2 + Protoporphyrin  (cytosol)

4. Magnesium-protoporphyrin IX chelatase, EC 6.6.1.1
   Mg + Protoporphyrin + H2O + ATP ⇌ Mg-protoporphyrin IX + ADP + Phosphate + 3 H+  (cytosol)
   Genes: ssan:NX02_18490 or mka:MK0192

5. alpha-ribazole 5-phosphate phosphatase, EC 3.1.3.73
   alpha-Ribazole 5'-phosphate + H2O → alpha-Ribazole + Phosphate  (cytosol)
   Genes: cjk:jk0669

6. adenosylcobyric acid synthase (glutamine-hydrolysing), EC 6.3.5.10
   Adenosyl cobyrinate diamide + 4 H2O + 4 ATP + 4 L-Glutamine ⇌ Adenosylcobyric acid + 4 ADP + 4 Phosphate + 4 L-Glutamate + 4 H+  (cytosol)
   Genes: lgn:ABM34_00760

7. Anaerobic Cobalt Chelatase, EC 4.99.1.3
   Co2+ + Sirohydrochlorin ⇌ Cobalt-precorrin 2 + 2 H+  (cytosol)
   Genes: kal:KALB_1452

8. S-Adenosyl-L-Methionine:Cobalt-Precorrin-5B (C1)-Methyltransferase, EC 2.1.1.195
   Cobalt-precorrin 5B + S-Adenosyl-L-methionine ⇌ Cobalt-precorrin 6 + S-Adenosyl-homocysteine + H+  (cytosol)
   Genes: fpra:CG447_11805 or pth:PTH_0951

Genes: ckp:ckrop_1905, sth:STH483, cjk:jk0669, lgn:ABM34_00760, ssan:NX02_18490, mka:MK0192, kal:KALB_1452, fpra:CG447_11805, pth:PTH_0951